Organism: Lodderomyces elongisporus NRRL YB-4239. Proteins placed by automatic annotation (unreviewed entries).

Sub-pathway: lanosterol from farnesyl diphosphate
Step 1 of 3: squalene synthase (EC 2.5.1.21). Genes: LELG_02428 (A5DYJ1)
  2 (2E,6E)-farnesyl diphosphate + NADPH + H(+) = squalene + 2 diphosphate + NADP(+) [RHEA:32295]
  2 (2E,6E)-farnesyl diphosphate + NADH + H(+) = squalene + 2 diphosphate + NAD(+) [RHEA:32299]
Step 2 of 3: squalene monooxygenase (EC 1.14.14.17). Genes: LELG_00710 (A5DTM4)
  squalene + reduced [NADPH--hemoprotein reductase] + O2 = (S)-2,3-epoxysqualene + oxidized [NADPH--hemoprotein reductase] + H2O + H(+) [RHEA:25282]

Pathway: lanosterol biosynthesis (terpene metabolism) in Lodderomyces elongisporus NRRL YB-4239.
